Coenzyme A biosynthesis in Agrobacterium fabrum str. C58

Class: Cofactor biosynthesis. Proteins placed by automatic annotation (unreviewed entries).

Sub-pathway: CoA from (R)-pantothenate
Step 3 of 5: phosphopantothenoylcysteine decarboxylase (EC 4.1.1.36); phosphopantothenate--cysteine ligase (CTP) (EC 6.3.2.5). Genes: dfp (Atu0316, Q7D1P8)
  N-[(R)-4-phosphopantothenoyl]-L-cysteine + H(+) = (R)-4'-phosphopantetheine + CO2 [RHEA:16793]
  (R)-4'-phosphopantothenate + L-cysteine + CTP = N-[(R)-4-phosphopantothenoyl]-L-cysteine + CMP + diphosphate + H(+) [RHEA:19397]
